TRPC7
Organism: Homo sapiens
Evidence: text mining, prediction, high-throughput screens or automatic expansion of pathway diagrams; not curated as such by hand
Identifier: Q9HCX4
Protein name: Short transient receptor potential channel 7

Text-mined or predicted regulation:
Transcription factors without a cited paper, each regulates transcription of TRPC7: CTCF, EGR1, FOXA1, PRDM14, RUNX1, TFAP2C [PAZAR, DoRothEA confidence D]; E2F1 [RegNetwork, TRED, DoRothEA confidence D]; REST [ENCODE-proximal]